One subsystem of EMBL GEMs Thiobacillus denitrificans RG, a genome-scale metabolic model of Thiobacillus denitrificans RG: 16 reactions and 28 genes.
The model file names no subsystems; reactions are grouped by the subsystem or pathway that their identifiers have in BiGG, VMH, KEGG or MetaCyc, so a group may be only a fragment of its pathway.

reaction | equation | compartment | EC | gene rule | PMID
ATP synthase (four protons for one ATP) (periplasm) | ADP [cytosol] + Phosphate [cytosol] + 4 H+ [periplasm] → ATP [cytosol] + 3 H+ [cytosol] + H2O [cytosol] | several | 3.6.3.14 | WP_026240970.1 and WP_059755722.1 and WP_059755725.1 and WP_059755728.1 and WP_059755732.1 and WP_059755739.1 and WP_059759030.1 and WP_059759039.1 | -
Calcium transport via ABC system | ATP [cytosol] + H2O [cytosol] + Calcium [extracellular space] → ADP [cytosol] + Calcium [cytosol] + H+ [cytosol] + Phosphate [cytosol] | several | 3.6.3.8 | WP_059757848.1 | -
Glucose dehydrogenase (ubiquinone-8 as acceptor) (periplasm) | Ubiquinone-8 [cytosol] + D-Glucose [periplasm] + H2O [periplasm] → Ubiquinol-8 [cytosol] + D-Gluconate [periplasm] + H+ [periplasm] | several | - | WP_082708574.1 | -
NADH dehydrogenase (ubiquinone-8 ) | H+ + NADH + Ubiquinone-8 → NAD+ + Ubiquinol-8 | cytosol | - | WP_059757039.1 | -
Nitrate reductase (Ubiquinol-8) | 2 H+ [cytosol] + Nitrate [cytosol] + Ubiquinol-8 [cytosol] → H2O [cytosol] + Nitrite [cytosol] + Ubiquinone-8 [cytosol] + 2 H+ [extracellular space] | several | - | WP_059754715.1 and WP_059754718.1 and WP_059754722.1 and WP_059754726.1 | -
Nitrite Reductase (NADH) | 5 H+ + 3 NADH + Nitrite → 2 H2O + 3 NAD+ + Ammonium | cytosol | 1.7.1.4 | WP_059759259.1 and WP_082709049.1 | -
Nitrate reductase (Ubiquinol-8) (periplasm) | 2 H+ [cytosol] + Nitrate [cytosol] + Ubiquinol-8 [cytosol] → H2O [cytosol] + Nitrite [cytosol] + Ubiquinone-8 [cytosol] + 2 H+ [periplasm] | several | - | WP_059754715.1 and WP_059754718.1 and WP_059754722.1 and WP_059754726.1 | -
Thioredoxin reductase (NADPH) | H+ + NADPH + Oxidized thioredoxin → NADP+ + Reduced thioredoxin | cytosol | 1.8.1.9 | WP_059752167.1 or WP_059756818.1 or (WP_011310549.1 and WP_059756818.1) or (WP_059752167.1 and WP_059756818.1) | -
CYO1b | 0.5 O2 + 2 Ferrocytochrome c C42H53FeN8O6S2 → H2O + 2 Ferricytochrome c | cytosol | - | WP_059752317.1 and WP_059752319.1 and WP_059752325.1 and WP_088178747.1 | -
CYO1 KT | 2 H+ [cytosol] + Ubiquinol-8 [cytosol] + 2 Ferricytochrome c [cytosol] → Ubiquinone-8 [cytosol] + 2 H+ [periplasm] + 2 Ferrocytochrome c C42H53FeN8O6S2 [cytosol] | several | - | WP_059755495.1 and WP_059755497.1 and WP_059755500.1 | -
NADH dehydrogenase (menaquinone-8 & 0 protons) | H+ + Menaquinone 8 + NADH → Menaquinol 8 + NAD+ | cytosol | - | WP_059751768.1 or WP_059757039.1 | -
Nitrate reductase (Menaquinol-8) | 2 H+ [cytosol] + Menaquinol 8 [cytosol] + Nitrate [cytosol] → H2O [cytosol] + Menaquinone 8 [cytosol] + Nitrite [cytosol] + 2 H+ [extracellular space] | several | - | WP_059754715.1 and WP_059754718.1 and WP_059754722.1 and WP_059754726.1 | -
NADPH Quinone Reductase (Menaquinone-8) | H+ + Menaquinone 8 + NADPH → Menaquinol 8 + NADP+ | cytosol | - | WP_059751768.1 | -
Nitrate reductase (Menaquinol-8) (periplasm) | 2 H+ [cytosol] + Menaquinol 8 [cytosol] + Nitrate [cytosol] → H2O [cytosol] + Menaquinone 8 [cytosol] + Nitrite [cytosol] + 2 H+ [periplasm] | several | - | WP_059754715.1 and WP_059754718.1 and WP_059754722.1 and WP_059754726.1 | -
NADH dehydrogenase (demethylmenaquinone-8 & 0 protons) | 2-Demethylmenaquinone 8 + H+ + NADH → 2-Demethylmenaquinol 8 + NAD+ | cytosol | - | WP_059757039.1 | -
Tetrathionate Dehydrogenase Demethylmenaquinol 8 periplasm | 2-Demethylmenaquinol 8 [cytosol] + Tetrathionate [periplasm] → 2-Demethylmenaquinone 8 [cytosol] + 2 H+ [periplasm] + 2 Thiosulfate [periplasm] | several | - | - | -

Genes: WP_026240970.1, WP_059755722.1, WP_059755725.1, WP_059755728.1, WP_059755732.1, WP_059755739.1, WP_059759030.1, WP_059759039.1, WP_059757848.1, WP_059752317.1, WP_059752319.1, WP_059752325.1, WP_088178747.1, WP_059755495.1, WP_059755497.1, WP_059755500.1, WP_082708574.1, WP_059751768.1, WP_059757039.1, WP_059754715.1, WP_059754718.1, WP_059754722.1, WP_059754726.1, WP_059759259.1, WP_082709049.1, WP_059752167.1, WP_059756818.1, WP_011310549.1

Subsystem: Oxidative Phosphorylation